Organism: Ostreococcus lucimarinus
Source: MapMan bin assignment (Mercator4 X4, Ensembl Plants 39)

Pyruvate orthophosphate dikinase activity (3):
- OSTLU_16882 (predicted protein)
- OSTLU_29856 (predicted protein)
- OSTLU_33216 (hypothetical protein)

Cytosolic fructose-1,6-bisphosphatase (1):
- OSTLU_30353 (predicted protein)

MapMan bin: Carbohydrate metabolism > gluconeogenesis
Identifier: 3.11
Parent bin: Carbohydrate metabolism
Child terms with annotated genes: Carbohydrate metabolism > gluconeogenesis > pyruvate orthophosphate dikinase activity (3); Carbohydrate metabolism > gluconeogenesis > cytosolic fructose-1,6-bisphosphatase (1)
